scopolin biosynthesis

Organism: Glycine max
Source: SoyCyc table of 20230103 (computationally predicted pathway/genome database)

Identifier: PWY4FS-10
Pathway class: Coumarins Biosynthesis
Evidence in the reference record: computational

Summary (from the reference record of this pathway):
Glycosylation of plant secondary metabolites helps them in their stabilization, solubilization or transport [PMID 11469580]. Scopolin is a glucosylated derivative of scopoletin, a well known coumarin with antimicrobial properties. In tobacco, scopolin accumulates in large amounts during the hypersensitive response (HR) to tobacco mosaic virus (TMV). Over-expression of a scopoletin glucosyltransferase, the enzyme involved in the 7-O-glucosylation of scopoletin, in tobacco caused early development of lesions during the hypersensitive response to TMV [PMID 15159640]. A similar study with transgenic tobacco plants over-expressing scopoletin glucosyltransferase showed enhanced resistance against infection with potato virus Y (PVY) [PMID 15509841].

Reactions in order:
1. UDP-α-D-glucose + scopoletin => H+ + scopolin + UDP (EC 2.4.1.128; SCOPOLETIN-GLUCOSYLTRANSFERASE-RXN)
   enzyme: UDP-glucose:scopoletin O-β-D-glucosyltransferase, encoded by Glyma.16G033700, Glyma.17G019400, Glyma.17G019500, Glyma.17G019600, Glyma.02G105300, Glyma.02G104700, Glyma.02G104900, Glyma.02G105100, Glyma.02G104800, Glyma.07G254900, Glyma.07G254800

Genes (11): Glyma.16G033700, Glyma.17G019400, Glyma.17G019500, Glyma.17G019600, Glyma.02G105300, Glyma.02G104700, Glyma.02G104900, Glyma.02G105100, Glyma.02G104800, Glyma.07G254900, Glyma.07G254800
